# Phosphonate and phosphinate metabolism - Hydrogenophaga sp. SNF1
KEGG pathway hydr00440
Organism: Hydrogenophaga sp. SNF1 (Prokaryotes > Bacteria > Betaproteobacteria > Hydrogenophaga)
Genes are placed on KEGG's reference pathway by orthology. The organism may not use every step.
Class: Metabolism > Metabolism of other amino acids

Natural products containing carbon-phosphorous bonds, so-called C-P compounds, are derivatives of phosphonate and phosphinate with substitution of alkyl group for hydrogen of phosphorus-hydrogen bonds. C-P compounds have been found in many organisms, but only protists and bacteria, mostly Actinobacteria, have biosynthetic capacity. A common reaction in the biosynthetic pathway is C-P bond forming reaction from phosphoenolpyruvate (PEP) to phosphonopyruvate (PnPy) catalyzed by PEP phosphomutase. 2-Aminoethylphosphonate (AEP) is the most abundant C-P compound in the natural world. AEP derivatives include phosphonoprotein, phosphonoglycan, and phosphonolipid. Other known C-P compounds are bioactive substances used in medicine (antibiotics) and agriculture (herbicide) such as fosfomycin, FR-33289, rhizocticin, and bialaphos.

[Reactions]
* Phosphonoacetaldehyde => Phosphonoacetate. Phosphonoacetaldehyde + NAD+ + H2O <=> Phosphonoacetate + NADH + H+ (R04251, EC 1.2.1.-). Catalysed by phosphonoacetaldehyde dehydrogenase: phnY (SOM08_20100).
* Phosphonoacetate => Acetate. Phosphonoacetate + H2O <=> Acetate + Orthophosphate (R00318, EC 3.11.1.2). Catalysed by phosphonoacetate hydrolase: phnA (SOM08_20090).
* N-Monomethyl-2-aminoethylphosphonate => Phosphonoacetaldehyde. N-Monomethyl-2-aminoethylphosphonate + Oxygen + H2O <=> Phosphonoacetaldehyde + Methylamine + Hydrogen peroxide (R13384, EC 1.5.3.27). Catalysed by 2-(methylaminoethyl)phosphonate oxidase: SOM08_06830.
* 2-Aminoethylphosphonate => Phosphonoacetaldehyde. 2-Aminoethylphosphonate + Oxygen + H2O <=> Phosphonoacetaldehyde + Ammonia + Hydrogen peroxide (R13389, EC 1.5.3.27). Catalysed by 2-(methylaminoethyl)phosphonate oxidase: SOM08_06830.

[Compounds on the reference map, across all species]
Pyruvate; Acetate; Glycine; Formate; Phosphoenolpyruvate; Acetaldehyde; D-Ribose 5-phosphate; D-Ribose 1,5-bisphosphate; Methane; 3-Phosphonopyruvate; Phosphonoacetaldehyde; 2-Aminoethylphosphonate; L-Phosphinothricin; 2-Amino-3-phosphonopropanoate; CMP-2-aminoethylphosphonate; CMP-N-trimethyl-2-aminoethylphosphonate; Diacylglyceryl-2-aminoethylphosphonate; Diacylglyceryl-N-trimethyl-2-aminoethylphosphonate; Lipophosphonoglycan; (2-Amino-1-hydroxyethyl)phosphonate; N-Monomethyl-2-aminoethylphosphonate; N-Dimethyl-2-aminoethylphosphonate; Ceramide 2-aminoethylphosphonate; Phosphonoacetate; Ciliatocholate; 1-Carboxyvinyl carboxyphosphonate; 3-(Hydrohydroxyphosphoryl)pyruvate; 2-Hydroxyethylphosphonate; Hydroxymethylphosphonate; Phosphonoformate; Bialaphos; N-Trimethyl-2-aminoethylphosphonate; Rhizocticin B; 2-Oxo-4-phosphonobutanoate; FR 900098; Formylphosphonate; Rhizocticin A; Phosphonoformyl-CMP; 2-Phosphinomethylmalate; Deamino-alpha-keto-demethylphosphinothricin; N-Acetyldemethylphosphinothricin; N-Acetyldemethylphosphinothricin tripeptide; N-Acetylbialaphos; N-Acetylphosphinothricin; Rhizocticin C; Rhizocticin D; Demethylphosphinothricin; Methylphosphonate; alpha-D-Ribose 1-methylphosphonate 5-triphosphate; alpha-D-Ribose 1-methylphosphonate 5-phosphate; alpha-D-Ribose 1,2-cyclic phosphate 5-phosphate; D-Ribose 2,5-bisphosphate; 3-Phosphinomethylmalate; 2-Acetamidoethylphosphonate; N-Ethylacetamide; (R)-2-(Phosphonomethyl)malate; (1R)-(2-Amino-1-hydroxyethyl)phosphonate

[Related pathways]
* Glycolysis / Gluconeogenesis; Pentose phosphate pathway; Glycine, serine and threonine metabolism
